Organism: Mus musculus (translated from human by orthology)

Regulation collected from pathway and interaction resources:
- Myc (Myc proto-oncogene protein) induces transcription of [this gene product] [DoRothEA-A, ENCODE-proximal, ExTRI, HTRI, HTRIdb, RegNetwork, TFactS, TRED, DoRothEA confidence A; PMID 11085504, 11983916, 12695333, 14519204, 20103729]
- Ar (Androgen receptor) regulates transcription of [this gene product] [HTRIdb; PMID 20610535]
- Smarca4 (SWI/SNF-related matrix-associated actin-dependent regulator of chromatin subfamily A member 4) regulates transcription of [this gene product] [PAZAR; PMID 19505939]
- Binding partners, no direction known: [this gene product] [HINT, HuRI, IntAct; PMID 17585781, 21898642, 29892012, 31515488, 32296183]

Target: Srm
Identifier: Q64674
Protein name: Spermidine synthase